A KEGG organism pathway
Organism: Novilysobacter ciconiae (Prokaryotes > Bacteria > other Gammaproteobacteria > Novilysobacter)
Genes are placed on KEGG's reference pathway by orthology. The organism may not use every step.
Only part of this genome's gene assignments is listed here.

## Reaction sequence 1 (genes listed for only part of it)
(1) Malonyl-[acyl-carrier protein] => Malonyl-[acp] methyl ester. S-Adenosyl-L-methionine + Malonyl-[acyl-carrier protein] <=> S-Adenosyl-L-homocysteine + Malonyl-[acp] methyl ester (R09543, EC 2.1.1.197). Catalysed by malonyl-CoA O-methyltransferase: INQ41_12605.
(2) Malonyl-[acp] methyl ester => 3-Ketoglutaryl-[acp] methyl ester. Malonyl-[acp] methyl ester + Malonyl-[acyl-carrier protein] <=> 3-Ketoglutaryl-[acp] methyl ester + CO2 + Acyl-carrier protein (R10115, EC 2.3.1.179, 2.3.1.41). Catalysed by 3-oxoacyl-[acyl-carrier-protein] synthase I: INQ41_00635, fabB (INQ41_11295); 3-oxoacyl-[acyl-carrier-protein] synthase II: fabF (INQ41_09715).
(3) 3-Ketoglutaryl-[acp] methyl ester => 3-Hydroxyglutaryl-[acp] methyl ester. 3-Ketoglutaryl-[acp] methyl ester + NADPH + H+ <=> 3-Hydroxyglutaryl-[acp] methyl ester + NADP+ (R10116, EC 1.1.1.100). Catalysed by 3-oxoacyl-[acyl-carrier protein] reductase: fabG (INQ41_00610), INQ41_07785, fabG (INQ41_09725), INQ41_11070.
(4) 3-Hydroxyglutaryl-[acp] methyl ester => Enoylglutaryl-[acp] methyl ester. 3-Hydroxyglutaryl-[acp] methyl ester <=> Enoylglutaryl-[acp] methyl ester + H2O (R10117, EC 4.2.1.59). Catalysed by 3-hydroxyacyl-[acyl-carrier-protein] dehydratase: fabZ (INQ41_09400).
(5) Enoylglutaryl-[acp] methyl ester => Glutaryl-[acp] methyl ester. Enoylglutaryl-[acp] methyl ester + NADPH + H+ <=> Glutaryl-[acp] methyl ester + NADP+ (R10118, EC 1.3.1.10). Catalysed by enoyl-[acyl-carrier protein] reductase I: INQ41_09870.
(6) Glutaryl-[acp] methyl ester => 3-Ketopimeloyl-[acp] methyl ester. Glutaryl-[acp] methyl ester + Malonyl-[acyl-carrier protein] <=> 3-Ketopimeloyl-[acp] methyl ester + CO2 + Acyl-carrier protein (R10119, EC 2.3.1.179, 2.3.1.41). Catalysed by 3-oxoacyl-[acyl-carrier-protein] synthase I: INQ41_00635, fabB; 3-oxoacyl-[acyl-carrier-protein] synthase II: fabF.
(7) 3-Ketopimeloyl-[acp] methyl ester => 3-Hydroxypimeloyl-[acp] methyl ester. 3-Ketopimeloyl-[acp] methyl ester + NADPH + H+ <=> 3-Hydroxypimeloyl-[acp] methyl ester + NADP+ (R10120, EC 1.1.1.100). Catalysed by 3-oxoacyl-[acyl-carrier protein] reductase: fabG, INQ41_07785, INQ41_11070.
(8) 3-Hydroxypimeloyl-[acp] methyl ester => Enoylpimeloyl-[acp] methyl ester. 3-Hydroxypimeloyl-[acp] methyl ester <=> Enoylpimeloyl-[acp] methyl ester + H2O (R10121, EC 4.2.1.59). Catalysed by 3-hydroxyacyl-[acyl-carrier-protein] dehydratase: fabZ.
(9) Enoylpimeloyl-[acp] methyl ester => Pimeloyl-[acyl-carrier protein] methyl ester. Enoylpimeloyl-[acp] methyl ester + NADPH + H+ <=> Pimeloyl-[acyl-carrier protein] methyl ester + NADP+ (R10122, EC 1.3.1.10). Catalysed by enoyl-[acyl-carrier protein] reductase I: INQ41_09870.
(10) Pimeloyl-[acyl-carrier protein] methyl ester => Pimeloyl-[acyl-carrier protein]. Reaction R09725.

## Reaction sequence 2 (genes listed for only part of it)
(1) Pimeloyl-[acyl-carrier protein] => 8-Amino-7-oxononanoate. Pimeloyl-[acyl-carrier protein] + L-Alanine <=> 8-Amino-7-oxononanoate + Acyl-carrier protein + CO2 (R10124, EC 2.3.1.47). Catalysed by 8-amino-7-oxononanoate synthase: INQ41_12610.
(2) New starting compound: Pimeloyl-CoA => 8-Amino-7-oxononanoate. Pimeloyl-CoA + L-Alanine <=> 8-Amino-7-oxononanoate + CoA + CO2 (R03210, EC 2.3.1.47). Catalysed by 8-amino-7-oxononanoate synthase: INQ41_12610.
(3) 8-Amino-7-oxononanoate => 7,8-Diaminononanoate. Reaction R03231.
(4) 7,8-Diaminononanoate => Dethiobiotin. Reaction R03182.
(5) Dethiobiotin => Biotin. Dethiobiotin + Sulfur donor + 2 S-Adenosyl-L-methionine + 2 e- + 2 H+ <=> Biotin + 2 L-Methionine + 2 5'-Deoxyadenosine (R01078, EC 2.8.1.6). Catalysed by biotin synthase: bioB (INQ41_12615).

## Further reactions
* Biotin => Biotinyl-5'-AMP. ATP + Biotin <=> Diphosphate + Biotinyl-5'-AMP (R01074, EC 6.3.4.15). Catalysed by BirA family transcriptional regulator, biotin operon repressor / biotin---[acetyl-CoA-carboxylase] ligase: INQ41_01570.
* Biotinyl-5'-AMP => Holo-[carboxylase]. Biotinyl-5'-AMP + Apo-[carboxylase] <=> AMP + Holo-[carboxylase] (R05145, EC 6.3.4.15). Catalysed by BirA family transcriptional regulator, biotin operon repressor / biotin---[acetyl-CoA-carboxylase] ligase: INQ41_01570.

Name of this pathway: Biotin metabolism - Novilysobacter ciconiae
KEGG pathway lcic00780
Class: Metabolism > Metabolism of cofactors and vitamins

Biotin (vitamin H or vitamin B7) is the essential cofactor of biotin-dependent carboxylases, such as pyruvate carboxylase and acetyl-CoA carboxylase. Mammals cannot synthesize biotin, while in bacteria, fungi, and plants it is synthesized from pimelate thioester through different pathways. In E. coli and many organisms, pimelate thioester is derived from malonyl-ACP. The pathway starts with the methylation to malonyl-ACP methyl ester, followed by the fatty acid chain elongation cycle to form pimeloyl-ACP methyl ester, which is then demethylated to form pimeloyl-ACP. Pimeloyl-ACP is converted to biotin through the final four steps in the biotin bicyclic ring assembly, which are conserved among biotin-producing organisms. In B. subtilis, biotin is derived from pimeloyl-ACP formed by oxidative cleavage of long-chain acyl-ACPs. Some bacteria synthesize biotin from pimeloyl-CoA derived from pimelate. Biotin is covalently attached to biotin-dependent carboxylase by biotin protein ligase, also known as holocarboxylase synthase in mammals, to form an active holocarboxylase. After degradation of the biotinylated carboxylase into biocytin, it is further degraded by biotinidase to release free biotin, which is recycled in holocarboxylase synthesis. Biotin is catabolized by beta-oxidation of the valeric acid side chain or oxidation of sulfur in the heterocyclic ring.
